MapMan bin: Photosynthesis > photophosphorylation > ATP synthase complex > membrane CF0 subcomplex
Species: Oryza sativa ssp. japonica
Database: MapMan bin assignment (PLAZA 5.0)
Identifier: 1.1.9.1
Parent bin: Photosynthesis > photophosphorylation > ATP synthase complex
Child terms with annotated genes: Photosynthesis > photophosphorylation > ATP synthase complex > membrane CF0 subcomplex > subunit b_ (1)

Photosynthesis > photophosphorylation > ATP synthase complex > membrane CF0 subcomplex > subunit b_ (1):
LOC4332431
